Target: USP29
Organism: Homo sapiens
Evidence: text mining, prediction, high-throughput screens or automatic expansion of pathway diagrams; not curated as such by hand
Identifier: Q9HBJ7
Protein name: Ubiquitin carboxyl-terminal hydrolase 29

Text-mined or predicted regulation:
TP53 (Cellular tumor antigen p53) induces transcription of USP29 [ExTRI; PMID 21285945]
Transcription factors without a cited paper, each regulates transcription of USP29: CEBPA, CTCF, EGR1, FOXA1, HIF1A, HNF4A, MITF [PAZAR, DoRothEA confidence D]

Intercellular roles and location: intracellular